Pathway: Glutathione metabolism - Citrobacter portucalensis
KEGG pathway cpot00480
Organism: Citrobacter portucalensis (Prokaryotes > Bacteria > Enterobacteria > Citrobacter)
Projected from a reference pathway through KEGG orthologs, so not all of it need apply to this organism.
Class: Metabolism > Metabolism of other amino acids

Glutathione biosynthesis, glutamate => glutathione (module M00118, complete in this genome):
Step 1: L-Glutamate => gamma-L-Glutamyl-L-cysteine. ATP + L-Glutamate + L-Cysteine <=> ADP + Orthophosphate + gamma-L-Glutamyl-L-cysteine (R00894, EC 6.3.2.2). Catalysed by glutamate---cysteine ligase: gshA (FOB25_16840); glutamate---cysteine ligase / carboxylate-amine ligase: FOB25_04885.
Step 2: gamma-L-Glutamyl-L-cysteine => Glutathione. ATP + gamma-L-Glutamyl-L-cysteine + Glycine <=> ADP + Orthophosphate + Glutathione (R00497, EC 6.3.2.3). Catalysed by glutathione synthase: gshB (FOB25_15525).

Further reactions:
5-Oxoproline => L-Glutamate. ATP + 5-Oxoproline + 2 H2O <=> ADP + Orthophosphate + L-Glutamate (R00251, EC 3.5.2.9). Catalysed by 5-oxoprolinase (ATP-hydrolysing) subunit A: pxpA (FOB25_04175); 5-oxoprolinase (ATP-hydrolysing) subunit B: pxpB (FOB25_04185); 5-oxoprolinase (ATP-hydrolysing) subunit C: FOB25_04180.
NADPH + Glutathione disulfide => NADP+ + Glutathione. 2 Glutathione + NADP+ <=> Glutathione disulfide + NADPH + H+ (R00115, EC 1.8.1.7). Catalysed by glutathione reductase (NADPH): gorA (FOB25_12450).
Glutathione => Glutathione disulfide. Hydrogen peroxide + 2 Glutathione <=> Glutathione disulfide + 2 H2O (R00274, EC 1.11.1.9). Catalysed by glutathione peroxidase: FOB25_00735, FOB25_01225.
Glutathione => Cys-Gly + L-Glutamate. Glutathione + H2O <=> Cys-Gly + L-Glutamate (R00494, EC 3.4.19.13). Catalysed by gamma-glutamyltranspeptidase / glutathione hydrolase: FOB25_12805.
Cys-Gly => Glycine + L-Cysteine. Cys-Gly + H2O <=> L-Cysteine + Glycine (R00899, EC 3.4.11.1, 3.4.11.2, 3.4.11.23, 3.4.13.-). Catalysed by leucyl aminopeptidase: pepA (FOB25_08470); aminopeptidase N: pepN (FOB25_03085); dipeptidase D: pepD (FOB25_06415); PepB aminopeptidase: pepB (FOB25_17880).
Glutathione + L-Amino acid => (5-L-Glutamyl)-L-amino acid + Cys-Gly. Glutathione + L-Amino acid <=> Cys-Gly + (5-L-Glutamyl)-L-amino acid (R01262, EC 2.3.2.2). Catalysed by gamma-glutamyltranspeptidase / glutathione hydrolase: FOB25_12805.
Spermidine + Glutathione => Glutathionylspermidine. ATP + Glutathione + Spermidine <=> ADP + Orthophosphate + Glutathionylspermidine (R01917, EC 6.3.1.8). Catalysed by glutathionylspermidine amidase/synthetase: FOB25_15235.
Glutathionylspermidine => Spermidine + Glutathione. Glutathionylspermidine + H2O <=> Glutathione + Spermidine (R01918, EC 3.5.1.78). Catalysed by glutathionylspermidine amidase/synthetase: FOB25_15235.
RX + Glutathione => R-S-Glutathione. RX + Glutathione <=> Halide + R-S-Glutathione (R03522, EC 2.5.1.18). Catalysed by glutathione S-transferase: gstA (FOB25_00480), FOB25_03460, FOB25_18785.
R-S-Glutathione => R-S-Cysteinylglycine + L-Glutamate. R-S-Glutathione + H2O <=> R-S-Cysteinylglycine + L-Glutamate (R03916, EC 2.3.2.2). Catalysed by gamma-glutamyltranspeptidase / glutathione hydrolase: FOB25_12805.
R-S-Cysteinylglycine => S-Substituted L-cysteine + Glycine. R-S-Cysteinylglycine + H2O <=> S-Substituted L-cysteine + Glycine (R04951, EC 3.4.11.1, 3.4.11.2, 3.4.11.23, 3.4.13.-). Catalysed by leucyl aminopeptidase: pepA; aminopeptidase N: pepN; dipeptidase D: pepD; PepB aminopeptidase: pepB.
Glutathione <=> Cys-Gly + 5-Oxoproline (R11861, EC 4.3.2.7). Catalysed by glutathione-specific gamma-glutamylcyclotransferase: FOB25_22150.
NADP+ => NADPH. Isocitrate + NADP+ <=> 2-Oxoglutarate + CO2 + NADPH + H+ (R00267, EC 1.1.1.42). Catalysed by isocitrate dehydrogenase: FOB25_01775.
NADP+ => NADPH. 6-Phospho-D-gluconate + NADP+ <=> D-Ribulose 5-phosphate + CO2 + NADPH + H+ (R01528, EC 1.1.1.44). Catalysed by 6-phosphogluconate dehydrogenase: gndA (FOB25_20290).
NADP+ => NADPH. beta-D-Glucose 6-phosphate + NADP+ <=> D-Glucono-1,5-lactone 6-phosphate + NADPH + H+ (R02736, EC 1.1.1.363, 1.1.1.49). Catalysed by glucose-6-phosphate 1-dehydrogenase: zwf (FOB25_21530).
L-Ornithine => Putrescine. L-Ornithine <=> Putrescine + CO2 (R00670, EC 4.1.1.17). Catalysed by ornithine decarboxylase: FOB25_15440.

Modules complete in this genome:
Glutathione biosynthesis, glutamate => glutathione (M00118)
